Pathway: Phenylalanine, tyrosine and tryptophan biosynthesis - Aquirufa lenticrescens
KEGG pathway alen00400
Organism: Aquirufa lenticrescens (Prokaryotes > Bacteria > Bacteroidota > Aquirufa)
Genes are placed on KEGG's reference pathway by orthology. The organism may not use every step.
Class: Metabolism > Amino acid metabolism

Tryptophan biosynthesis, chorismate => tryptophan (module M00023, complete in this genome):
Step 1: Chorismate => Anthranilate. Chorismate + Ammonia <=> Anthranilate + Pyruvate + H2O (R00985, EC 4.1.3.27). Catalysed by anthranilate synthase component I: G9X62_01240; anthranilate synthase component II: G9X62_01245. Alternatively: Chorismate + L-Glutamine <=> Anthranilate + Pyruvate + L-Glutamate (R00986, EC 4.1.3.27). Catalysed by anthranilate synthase component I: G9X62_01240; anthranilate synthase component II: G9X62_01245.
Step 2: Anthranilate <=> N-(5-Phospho-D-ribosyl)anthranilate. N-(5-Phospho-D-ribosyl)anthranilate + Diphosphate <=> Anthranilate + 5-Phospho-alpha-D-ribose 1-diphosphate (R01073, EC 2.4.2.18). Catalysed by anthranilate phosphoribosyltransferase: trpD (G9X62_01250).
Step 3: N-(5-Phospho-D-ribosyl)anthranilate <=> 1-(2-Carboxyphenylamino)-1-deoxy-D-ribulose 5-phosphate (R03509, EC 5.3.1.24). Catalysed by phosphoribosylanthranilate isomerase: G9X62_01260.
Step 4: 1-(2-Carboxyphenylamino)-1-deoxy-D-ribulose 5-phosphate <=> Indoleglycerol phosphate. 1-(2-Carboxyphenylamino)-1-deoxy-D-ribulose 5-phosphate <=> Indoleglycerol phosphate + CO2 + H2O (R03508, EC 4.1.1.48). Catalysed by indole-3-glycerol phosphate synthase: trpC (G9X62_01255).
Step 5: Indoleglycerol phosphate <=> L-Tryptophan. L-Serine + Indoleglycerol phosphate <=> L-Tryptophan + D-Glyceraldehyde 3-phosphate + H2O (R02722, EC 4.2.1.20). Catalysed by tryptophan synthase alpha chain: G9X62_01270; tryptophan synthase beta chain: trpB (G9X62_01265).

Shikimate pathway, phosphoenolpyruvate + erythrose-4P => chorismate (module M00022, partly present):
Step 1: Phosphoenolpyruvate + D-Erythrose 4-phosphate => 2-Dehydro-3-deoxy-D-arabino-heptonate 7-phosphate. Reaction R01826. No gene is listed for this step.
Step 2: 2-Dehydro-3-deoxy-D-arabino-heptonate 7-phosphate => 3-Dehydroquinate. 2-Dehydro-3-deoxy-D-arabino-heptonate 7-phosphate <=> 3-Dehydroquinate + Orthophosphate (R03083, EC 4.2.3.4). Catalysed by 3-dehydroquinate synthase: aroB (G9X62_03480), G9X62_03870.
Step 3: 3-Dehydroquinate <=> 3-Dehydroshikimate. 3-Dehydroquinate <=> 3-Dehydroshikimate + H2O (R03084, EC 4.2.1.10). Catalysed by 3-dehydroquinate dehydratase II: aroQ (G9X62_03755).
Step 4: 3-Dehydroshikimate <=> Shikimate. Reaction R02413. No gene is listed for this step.
Step 5: Shikimate => Shikimate 3-phosphate. ATP + Shikimate <=> ADP + Shikimate 3-phosphate (R02412, EC 2.7.1.71). Catalysed by shikimate kinase: G9X62_03695.
Step 6: Shikimate 3-phosphate <=> 5-O-(1-Carboxyvinyl)-3-phosphoshikimate. Phosphoenolpyruvate + Shikimate 3-phosphate <=> Orthophosphate + 5-O-(1-Carboxyvinyl)-3-phosphoshikimate (R03460, EC 2.5.1.19). Catalysed by 3-phosphoshikimate 1-carboxyvinyltransferase: G9X62_01780.
Step 7: 5-O-(1-Carboxyvinyl)-3-phosphoshikimate => Chorismate. 5-O-(1-Carboxyvinyl)-3-phosphoshikimate <=> Chorismate + Orthophosphate (R01714, EC 4.2.3.5). Catalysed by chorismate synthase: aroC (G9X62_01535).

Phenylalanine biosynthesis, chorismate => phenylpyruvate => phenylalanine (module M00024, partly present):
Step 1: Chorismate <=> Prephenate (R01715, EC 5.4.99.5). Catalysed by chorismate mutase: G9X62_03450; chorismate mutase / prephenate dehydratase: pheA (G9X62_10475).
Step 2: Prephenate => Phenylpyruvate. Prephenate <=> Phenylpyruvate + H2O + CO2 (R01373, EC 4.2.1.51). Catalysed by chorismate mutase / prephenate dehydratase: pheA.
Step 3: Phenylpyruvate <=> L-Phenylalanine. L-Phenylalanine + 2-Oxoglutarate <=> Phenylpyruvate + L-Glutamate (R00694, EC 2.6.1.1, 2.6.1.9). Catalysed by aspartate aminotransferase: G9X62_01735; histidinol-phosphate aminotransferase: hisC (G9X62_10715).

Further reactions:
* 3-(4-Hydroxyphenyl)pyruvate <=> L-Tyrosine. L-Tyrosine + 2-Oxoglutarate <=> 3-(4-Hydroxyphenyl)pyruvate + L-Glutamate (R00734, EC 2.6.1.1, 2.6.1.9). Catalysed by aspartate aminotransferase: G9X62_01735; histidinol-phosphate aminotransferase: hisC.
* L-Arogenate => L-Phenylalanine. L-Arogenate <=> L-Phenylalanine + H2O + CO2 (R00691, EC 4.2.1.51). Catalysed by chorismate mutase / prephenate dehydratase: pheA.
* Indoleglycerol phosphate <=> Indole. Indoleglycerol phosphate <=> Indole + D-Glyceraldehyde 3-phosphate (R02340, EC 4.2.1.20). Catalysed by tryptophan synthase alpha chain: G9X62_01270; tryptophan synthase beta chain: trpB.
* Indole => L-Tryptophan. L-Serine + Indole <=> L-Tryptophan + H2O (R00674, EC 4.2.1.20). Catalysed by tryptophan synthase alpha chain: G9X62_01270; tryptophan synthase beta chain: trpB.

Modules complete in this genome:
* Tryptophan biosynthesis, chorismate => tryptophan (M00023)
